CREB1 phosphorylation through NMDA receptor-mediated activation of RAS signaling

Organism: Drosophila melanogaster
Source: Reactome R-DME-442742; GO: chemical synaptic transmission (GO:0007268)

Inferred computationally, by protein orthology, from the curated human pathway; names of forms and residue numbers follow that pathway's proteins.

Parent pathway: Post NMDA receptor activation events
Sub-pathways:
- RSK activation

Evidence (PubMed): 12819448

Steps:

Reaction 1: Phosphorylation of CREB1 by ribosomal protein S6 kinases (RSKs)
Reaction: CrebB(1-341) + ATP => ADP + phospho-CrebB(1-341) {O-phospho-L-serine at 133}
Takes place in: nucleoplasm
Catalysed by: p-S221,T359,S363,S380,T573,T732-RSK, protein serine/threonine kinase activity (EC 2.7.11.-)
Where:
  p-S221,T359,S363,S380,T573,T732-RSK = any of p-4S,T359,T573-RPS6KA1 (S6kII), p-S218,T356,S360,S377,T570,T730-RPS6KA2 (S6kII), p-S227,T365,S369,S386,T577,T737-RPS6KA3 (S6kII), p-S232,T368,S372,S389,T581,S742-RPS6KA6 (S6kII)
  p-4S,T359,T573-RPS6KA1 (S6kII): with O-phospho-L-serine at 221, O-phospho-L-serine at 363, O-phospho-L-serine at 380, O-phospho-L-serine at 732, O-phospho-L-threonine at 359, O-phospho-L-threonine at 573
  p-S218,T356,S360,S377,T570,T730-RPS6KA2 (S6kII): with O-phospho-L-serine at 218, O-phospho-L-threonine at 356, O-phospho-L-serine at 360, O-phospho-L-serine at 377, O-phospho-L-threonine at 570, O-phospho-L-threonine at 730
  p-S227,T365,S369,S386,T577,T737-RPS6KA3 (S6kII): with O-phospho-L-serine at 227, O-phospho-L-threonine at 365, O-phospho-L-serine at 369, O-phospho-L-serine at 386, O-phospho-L-threonine at 577, O-phospho-L-threonine at 737
  p-S232,T368,S372,S389,T581,S742-RPS6KA6 (S6kII): with O-phospho-L-serine at 232, O-phospho-L-threonine at 368, O-phospho-L-serine at 372, O-phospho-L-serine at 389, O-phospho-L-threonine at 581, O-phospho-L-serine at 742
Evidence (PubMed): 12842905, 9770464, 11698596, 11160957

Members (sub-pathways included) (2): CrebB, S6kII